A KEGG organism pathway
Organism: Anastrepha obliqua (West Indian fruit fly) (Eukaryotes > Animals > Insects > Diptera)
Genes are placed on KEGG's reference pathway by orthology. The organism may not use every step.
Only part of this genome's gene assignments is listed here.

Reaction sequence 1
(1) Pyruvate + Thiamin diphosphate => 2-(alpha-Hydroxyethyl)thiamine diphosphate. Pyruvate + Thiamin diphosphate <=> 2-(alpha-Hydroxyethyl)thiamine diphosphate + CO2 (R00014, EC 1.2.4.1). Catalysed by pyruvate dehydrogenase E1 component subunit alpha: 129237400, 129237401; pyruvate dehydrogenase E1 component subunit beta: Pdhb (129235690).
(2) 2-(alpha-Hydroxyethyl)thiamine diphosphate + Enzyme N6-(lipoyl)lysine <=> [Dihydrolipoyllysine-residue acetyltransferase] S-acetyldihydrolipoyllysine + Thiamin diphosphate (R03270, EC 1.2.4.1). Catalysed by pyruvate dehydrogenase E1 component subunit alpha: 129237400, 129237401; pyruvate dehydrogenase E1 component subunit beta: Pdhb.
(3) [Dihydrolipoyllysine-residue acetyltransferase] S-acetyldihydrolipoyllysine => Acetyl-CoA + Enzyme N6-(dihydrolipoyl)lysine. Acetyl-CoA + Enzyme N6-(dihydrolipoyl)lysine <=> CoA + [Dihydrolipoyllysine-residue acetyltransferase] S-acetyldihydrolipoyllysine (R02569, EC 2.3.1.12). Catalysed by pyruvate dehydrogenase E2 component (dihydrolipoyllysine-residue acetyltransferase): muc (129249324).
  Alternative to steps 1-3: Pyruvate => Acetyl-CoA. Pyruvate + CoA + NAD+ <=> Acetyl-CoA + CO2 + NADH + H+ (R00209, EC 1.2.1.104). Catalysed by pyruvate dehydrogenase E1 component subunit alpha: 129237400, 129237401; pyruvate dehydrogenase E1 component subunit beta: Pdhb; dihydrolipoyl dehydrogenase: 129241305; pyruvate dehydrogenase E2 component (dihydrolipoyllysine-residue acetyltransferase): muc.
(4) Enzyme N6-(dihydrolipoyl)lysine <=> Enzyme N6-(lipoyl)lysine. Enzyme N6-(dihydrolipoyl)lysine + NAD+ <=> Enzyme N6-(lipoyl)lysine + NADH + H+ (R07618, EC 1.8.1.4). Catalysed by dihydrolipoyl dehydrogenase: 129241305.

Reaction sequence 2
(1) Glycine + Lipoylprotein <=> [Protein]-S8-aminomethyldihydrolipoyllysine + CO2 (R03425, EC 1.4.4.2). Catalysed by glycine cleavage system P protein (glycine dehydrogenase): 129236181.
(2) [Protein]-S8-aminomethyldihydrolipoyllysine + Tetrahydrofolate <=> Dihydrolipoylprotein + 5,10-Methylenetetrahydrofolate + Ammonia (R04125, EC 2.1.2.10). Catalysed by glycine cleavage system T protein (aminomethyltransferase): 129250718.
(3) Dihydrolipoylprotein <=> Lipoylprotein. Dihydrolipoylprotein + NAD+ <=> Lipoylprotein + NADH + H+ (R03815, EC 1.8.1.4). Catalysed by dihydrolipoyl dehydrogenase: 129241305.
(4) From the substrate of step 2: Glycine + Tetrahydrofolate => Ammonia + 5,10-Methylenetetrahydrofolate. Glycine + Tetrahydrofolate + NAD+ <=> 5,10-Methylenetetrahydrofolate + Ammonia + CO2 + NADH + H+ (R01221, EC 1.4.1.27). Catalysed by glycine cleavage system P protein (glycine dehydrogenase): 129236181; dihydrolipoyl dehydrogenase: 129241305; glycine cleavage system T protein (aminomethyltransferase): 129250718; glycine cleavage system H protein: ppl (129240837).

Reaction sequence 3
(1) Octanoyl-[acp] => [Glycine cleavage system H]-N6-octanoyl-L-lysine. Octanoyl-[acp] + Glycine cleavage system H <=> [Glycine cleavage system H]-N6-octanoyl-L-lysine + Acyl-carrier protein (R12428, EC 2.3.1.181). Catalysed by lipoyl(octanoyl) transferase 2: Lipt2 (129243409).
(2) [Glycine cleavage system H]-N6-octanoyl-L-lysine => Dihydrolipoylprotein. [Glycine cleavage system H]-N6-octanoyl-L-lysine + [Fe-S] cluster scaffold protein carrying a [4Fe-4S]2+ cluster + 2 S-Adenosyl-L-methionine + 2 Reduced [2Fe-2S] ferredoxin + 8 H+ <=> Dihydrolipoylprotein + [Fe-S] cluster scaffold protein + 2 Hydrogen sulfide + 4 Fe2+ + 2 L-Methionine + 2 5'-Deoxyadenosine + 2 Oxidized [2Fe-2S] ferredoxin (R12424, EC 2.8.1.8). Catalysed by lipoyl synthase: Las (129242638).
(3) Dihydrolipoylprotein => Enzyme N6-(dihydrolipoyl)lysine. Dihydrolipoylprotein + Lipoyl-carrier protein E2 <=> Glycine cleavage system H + Enzyme N6-(dihydrolipoyl)lysine (R12432, EC 2.3.1.204). Catalysed by lipoyltransferase 1: Lipt1 (129245490).

Reaction sequence 4
(1) Octanoyl-[acp] => [Lipoyl-carrier protein E2]-N6-octanoyl-L-lysine. Octanoyl-[acp] + Lipoyl-carrier protein E2 <=> [Lipoyl-carrier protein E2]-N6-octanoyl-L-lysine + Acyl-carrier protein (R12427, EC 2.3.1.181). Catalysed by lipoyltransferase 1: Lipt1.
(2) [Lipoyl-carrier protein E2]-N6-octanoyl-L-lysine => Enzyme N6-(dihydrolipoyl)lysine. [Lipoyl-carrier protein E2]-N6-octanoyl-L-lysine + [Fe-S] cluster scaffold protein carrying a [4Fe-4S]2+ cluster + 2 S-Adenosyl-L-methionine + 2 Reduced [2Fe-2S] ferredoxin + 8 H+ <=> Enzyme N6-(dihydrolipoyl)lysine + [Fe-S] cluster scaffold protein + 2 Hydrogen sulfide + 4 Fe2+ + 2 L-Methionine + 2 5'-Deoxyadenosine + 2 Oxidized [2Fe-2S] ferredoxin (R12423, EC 2.8.1.8). Catalysed by lipoyl synthase: Las.
(3) From the substrate of step 1: Octanoyl-[acp] => [Glycine cleavage system H]-N6-octanoyl-L-lysine. Reaction R12428 (Lipt2), as in step 1 of reaction sequence 3.
(4) [Glycine cleavage system H]-N6-octanoyl-L-lysine => Dihydrolipoylprotein. Reaction R12424 (Las), as in step 2 of reaction sequence 3.

Further reactions
  Links Enzyme N6-(dihydrolipoyl)lysine + 2-Methylpropanoyl-CoA and [Dihydrolipoyllysine-residue (2-methylpropanoyl)transferase] S-(2-methylpropanoyl)dihydrolipoyllysine. 2-Methylpropanoyl-CoA + Enzyme N6-(dihydrolipoyl)lysine <=> CoA + [Dihydrolipoyllysine-residue (2-methylpropanoyl)transferase] S-(2-methylpropanoyl)dihydrolipoyllysine (R02662, EC 2.3.1.168). Catalysed by 2-oxoisovalerate dehydrogenase E2 component (dihydrolipoyl transacylase): Dbct (129239060).
  Links Enzyme N6-(dihydrolipoyl)lysine + (S)-2-Methylbutanoyl-CoA and [Dihydrolipoyllysine-residue (2-methylpropanoyl)transferase] S-(2-methylbutanoyl)dihydrolipoyllysine. (S)-2-Methylbutanoyl-CoA + Enzyme N6-(dihydrolipoyl)lysine <=> CoA + [Dihydrolipoyllysine-residue (2-methylpropanoyl)transferase] S-(2-methylbutanoyl)dihydrolipoyllysine (R03174, EC 2.3.1.168). Catalysed by 2-oxoisovalerate dehydrogenase E2 component (dihydrolipoyl transacylase): Dbct.
  Links Enzyme N6-(dihydrolipoyl)lysine + 3-Methylbutanoyl-CoA and [Dihydrolipoyllysine-residue (2-methylpropanoyl)transferase] S-(3-methylbutanoyl)dihydrolipoyllysine. 3-Methylbutanoyl-CoA + Enzyme N6-(dihydrolipoyl)lysine <=> CoA + [Dihydrolipoyllysine-residue (2-methylpropanoyl)transferase] S-(3-methylbutanoyl)dihydrolipoyllysine (R04097, EC 2.3.1.168). Catalysed by 2-oxoisovalerate dehydrogenase E2 component (dihydrolipoyl transacylase): Dbct.
  2-Oxoglutarate + Thiamin diphosphate => 3-Carboxy-1-hydroxypropyl-ThPP. 2-Oxoglutarate + Thiamin diphosphate <=> 3-Carboxy-1-hydroxypropyl-ThPP + CO2 (R00621, EC 1.2.4.2). Catalysed by 2-oxoglutarate dehydrogenase E1 component: Nc73EF (129240550).
  3-Carboxy-1-hydroxypropyl-ThPP + Enzyme N6-(lipoyl)lysine <=> [Dihydrolipoyllysine-residue succinyltransferase] S-succinyldihydrolipoyllysine + Thiamin diphosphate (R03316, EC 1.2.4.2). Catalysed by 2-oxoglutarate dehydrogenase E1 component: Nc73EF.
  Links Thiamin diphosphate + 3-Methyl-2-oxobutanoic acid and 2-Methyl-1-hydroxypropyl-ThPP. 3-Methyl-2-oxobutanoic acid + Thiamin diphosphate <=> 2-Methyl-1-hydroxypropyl-ThPP + CO2 (R07599, EC 1.2.4.4). Catalysed by 2-oxoisovalerate dehydrogenase E1 component subunit alpha: BckdhA (129249199); 2-oxoisovalerate dehydrogenase E1 component subunit beta: BckdhB (129247742).
  Links 2-Methyl-1-hydroxypropyl-ThPP + Enzyme N6-(lipoyl)lysine and Thiamin diphosphate + [Dihydrolipoyllysine-residue (2-methylpropanoyl)transferase] S-(2-methylpropanoyl)dihydrolipoyllysine. 2-Methyl-1-hydroxypropyl-ThPP + Enzyme N6-(lipoyl)lysine <=> [Dihydrolipoyllysine-residue (2-methylpropanoyl)transferase] S-(2-methylpropanoyl)dihydrolipoyllysine + Thiamin diphosphate (R07600, EC 1.2.4.4). Catalysed by 2-oxoisovalerate dehydrogenase E1 component subunit alpha: BckdhA; 2-oxoisovalerate dehydrogenase E1 component subunit beta: BckdhB.
  Links Thiamin diphosphate + 4-Methyl-2-oxopentanoate and 3-Methyl-1-hydroxybutyl-ThPP. 4-Methyl-2-oxopentanoate + Thiamin diphosphate <=> 3-Methyl-1-hydroxybutyl-ThPP + CO2 (R07601, EC 1.2.4.4). Catalysed by 2-oxoisovalerate dehydrogenase E1 component subunit alpha: BckdhA; 2-oxoisovalerate dehydrogenase E1 component subunit beta: BckdhB.
  Links 3-Methyl-1-hydroxybutyl-ThPP + Enzyme N6-(lipoyl)lysine and Thiamin diphosphate + [Dihydrolipoyllysine-residue (2-methylpropanoyl)transferase] S-(3-methylbutanoyl)dihydrolipoyllysine. 3-Methyl-1-hydroxybutyl-ThPP + Enzyme N6-(lipoyl)lysine <=> [Dihydrolipoyllysine-residue (2-methylpropanoyl)transferase] S-(3-methylbutanoyl)dihydrolipoyllysine + Thiamin diphosphate (R07602, EC 1.2.4.4). Catalysed by 2-oxoisovalerate dehydrogenase E1 component subunit alpha: BckdhA; 2-oxoisovalerate dehydrogenase E1 component subunit beta: BckdhB.
  Links Thiamin diphosphate + (S)-3-Methyl-2-oxopentanoic acid and 2-Methyl-1-hydroxybutyl-ThPP. (S)-3-Methyl-2-oxopentanoic acid + Thiamin diphosphate <=> 2-Methyl-1-hydroxybutyl-ThPP + CO2 (R07603, EC 1.2.4.4). Catalysed by 2-oxoisovalerate dehydrogenase E1 component subunit alpha: BckdhA; 2-oxoisovalerate dehydrogenase E1 component subunit beta: BckdhB.
  Links 2-Methyl-1-hydroxybutyl-ThPP + Enzyme N6-(lipoyl)lysine and Thiamin diphosphate + [Dihydrolipoyllysine-residue (2-methylpropanoyl)transferase] S-(2-methylbutanoyl)dihydrolipoyllysine. 2-Methyl-1-hydroxybutyl-ThPP + Enzyme N6-(lipoyl)lysine <=> [Dihydrolipoyllysine-residue (2-methylpropanoyl)transferase] S-(2-methylbutanoyl)dihydrolipoyllysine + Thiamin diphosphate (R07604, EC 1.2.4.4). Catalysed by 2-oxoisovalerate dehydrogenase E1 component subunit alpha: BckdhA; 2-oxoisovalerate dehydrogenase E1 component subunit beta: BckdhB.
  Thiamin diphosphate + 2-Oxoadipate => 4-Carboxy-1-hydroxybutyryl-ThPP. 2-Oxoadipate + Thiamin diphosphate <=> 4-Carboxy-1-hydroxybutyryl-ThPP + CO2 (R13166, EC 1.2.4.-). Catalysed by 2-oxoadipate dehydrogenase E1 component: 129235334.
  4-Carboxy-1-hydroxybutyryl-ThPP + Enzyme N6-(lipoyl)lysine <=> [Dihydrolipoyllysine-residue succinyltransferase] S-glutaryldihydrolipoyllysine + Thiamin diphosphate (R13167, EC 1.2.4.-). Catalysed by 2-oxoadipate dehydrogenase E1 component: 129235334.
  [Dihydrolipoyllysine-residue succinyltransferase] S-glutaryldihydrolipoyllysine => Enzyme N6-(dihydrolipoyl)lysine + Glutaryl-CoA. Glutaryl-CoA + Enzyme N6-(dihydrolipoyl)lysine <=> CoA + [Dihydrolipoyllysine-residue succinyltransferase] S-glutaryldihydrolipoyllysine (R02571, EC 2.3.1.61). Catalysed by 2-oxoglutarate dehydrogenase E2 component (dihydrolipoamide succinyltransferase): 129253027.
  [Dihydrolipoyllysine-residue succinyltransferase] S-succinyldihydrolipoyllysine => Succinyl-CoA + Enzyme N6-(dihydrolipoyl)lysine. Succinyl-CoA + Enzyme N6-(dihydrolipoyl)lysine <=> CoA + [Dihydrolipoyllysine-residue succinyltransferase] S-succinyldihydrolipoyllysine (R02570, EC 2.3.1.61). Catalysed by 2-oxoglutarate dehydrogenase E2 component (dihydrolipoamide succinyltransferase): 129253027.
  Lipoyl-AMP => Enzyme N6-(lipoyl)lysine. Lipoyl-AMP + Lipoyl-carrier protein E2 <=> Enzyme N6-(lipoyl)lysine + AMP (R12450). Catalysed by lipoyltransferase 1: Lipt1.

Name of this pathway: Lipoic acid metabolism - Anastrepha obliqua (West Indian fruit fly)
KEGG pathway aoq00785
Class: Metabolism > Metabolism of cofactors and vitamins

Modules complete in this genome
  Glycine cleavage system (M00621)
  Pyruvate oxidation, pyruvate => acetyl-CoA (M00307)
  Lipoic acid biosynthesis, eukaryotes, octanoyl-ACP => dihydrolipoyl-H (M00882)
  Lipoic acid biosynthesis, animals and bacteria, octanoyl-ACP => dihydrolipoyl-H => dihydrolipoyl-E2 (M00883)
